One subsystem of EMBL GEMs Bacillus anthracis str Sterne, a genome-scale metabolic model of Bacillus anthracis str Sterne: 5 reactions and 8 genes.
The model file names no subsystems; reactions are grouped by the subsystem or pathway that their identifiers have in BiGG, VMH, KEGG or MetaCyc, so a group may be only a fragment of its pathway.

- Dihydroxyacetone phosphate => Methylglyoxal + Phosphate in the cytosol. Methylglyoxal synthase (EC 4.2.3.3), encoded by YP_027712.1 or YP_030957.1 (can also be spontaneous).
- H+ + Methylglyoxal + NADPH => Acetol + NADP+ in the cytosol. Aldose reductase (methylglyoxal) (EC 1.1.1.-), encoded by YP_028142.1.
- H+ + Methylglyoxal + NADPH => L-Lactaldehyde + NADP+ in the cytosol. L-Lactaldehyde:NADP+ 1-oxidoreductase (EC 1.2.1.49), encoded by YP_027171.1.
- Reduced glutathione + Methylglyoxal => (R)-S-Lactoylglutathione in the cytosol. Lactoylglutathione lyase (EC 4.4.1.5), encoded by YP_026851.1 or YP_029240.1.
- H2O + (R)-S-Lactoylglutathione => Reduced glutathione + H+ + D-Lactate in the cytosol. Hydroxyacylglutathione hydrolase (EC 3.1.2.6), encoded by YP_028622.1 or YP_030412.1.

Genes: YP_028142.1, YP_028622.1, YP_030412.1, YP_027171.1, YP_026851.1, YP_029240.1, YP_027712.1, YP_030957.1

Subsystem: Methylglyoxal Metabolism